One subsystem of 1445614.3 (emmamglass/ProbioticsAndWomensHealth), a genome-scale metabolic model of Actinotignum sanguinis: 18 reactions and 14 genes.
The model file names no subsystems; reactions are grouped by the subsystem or pathway that their identifiers have in BiGG, VMH, KEGG or MetaCyc, so a group may be only a fragment of its pathway.
The model names genes by KEGG entries, such as arca:HC352_02695. These are probably homologs, not this organism's own genes.

reaction | equation | compartment | EC | gene rule | PMID
Galactosylglycerol Galactohydrolase | Galactosylglycerol + H2O <-> Glycerol + Galactose | cytosol | 3.2.1.22 | arca:HC352_02695 or gma:AciX8_2697 | -
Manninotriose Galactohydrolase | Manninotriose + H2O <-> Galactose + Melibiose | cytosol | 3.2.1.22 | arca:HC352_02695 or gma:AciX8_2697 | -
Melibiitol Galactohydrolase | Melibiitol + H2O <-> Sorbitol + Galactose | cytosol | 3.2.1.22 | arca:HC352_02695 or gma:AciX8_2697 | -
Epimelibiose Galactohydrolase | Epimelibiose + H2O <-> D-Mannose + Galactose | cytosol | 3.2.1.22 | arca:HC352_02695 or gma:AciX8_2697 | -
3-O-Alpha-D-Galactosyl-1D-Myo-Inositol Galactohydrolase | Galactinol + H2O <-> L-Inositol + Galactose | cytosol | 3.2.1.22 | arca:HC352_02695 or gma:AciX8_2697 | -
ATP:D-galactose 1-phosphotransferase | ATP + Galactose <-> ADP + H+ + D-Galactose 1-phosphate | cytosol | 2.7.1.6 | arca:HC352_06015 | -
UDPglucose:alpha-D-galactose-1-phosphate uridylyltransferase | UDP-glucose + D-Galactose 1-phosphate <-> UDP-galactose + Glucose-1-phosphate | cytosol | 2.7.7.12 | asg:FB03_08840 or mox:DAMO_1052 | -
4-epimerase | UDP-glucose <-> UDP-galactose | cytosol | 5.1.3.2 | cai:Caci_0994 or asg:FB03_08835 or mka:MK0724 | -
Melibiose Galactohydrolase | Melibiose + H2O <-> alpha-D-Galactose + ALPHA-D-GLUCOSE | cytosol | 3.2.1.22 | arca:HC352_02695 or gma:AciX8_2697 | -
R06070 | Melitose + H2O <-> Sucrose + alpha-D-Galactose | cytosol | 3.2.1.-, 3.2.1.22 | arca:HC352_02695 or gma:AciX8_2697 | -
Sucrose Alpha-Glucohydrolase | H2O + Sucrose <-> D-Fructose + ALPHA-D-GLUCOSE | cytosol | 3.2.1.10, 3.2.1.20, 3.2.1.26 | asg:FB03_05870 or asg:FB03_00225 or asg:FB03_08775 or asg:FB03_08535 | -
Stachyose Fructohydrolase | H2O + Stachyose <-> D-Fructose + Manninotriose | cytosol | 3.2.1.26 | asg:FB03_00225 or asg:FB03_08775 | -
Raffinose Fructohydrolase | H2O + Melitose <-> D-Fructose + Melibiose | cytosol | 3.2.1.26 | asg:FB03_00225 or asg:FB03_08775 | -
R03634 | Stachyose + H2O <-> Melitose + alpha-D-Galactose | cytosol | 3.2.1.22 | arca:HC352_02695 or gma:AciX8_2697 | -
CTP:D-Tagatose 6-phosphate 1-phosphotransferase | D-Tagatose 6-phosphate + CTP <-> D-Tagatose 1,6-biphosphate + H+ + CDP | cytosol | 2.7.1.11 | actt:DDD63_04410 | -
ITP:D-Tagatose 6-phosphate 1-phosphotransferase | ITP + D-Tagatose 6-phosphate <-> IDP + H+ + D-Tagatose 1,6-biphosphate | cytosol | 2.7.1.11 | actt:DDD63_04410 | -
UTP:D-Tagatose 6-phosphate 1-phosphotransferase | UTP + D-Tagatose 6-phosphate <-> UDP + H+ + D-Tagatose 1,6-biphosphate | cytosol | 2.7.1.11 | actt:DDD63_04410 | -
ATP:D-tagatose-6-phosphate 1-phosphotransferase | ATP + D-Tagatose 6-phosphate <-> ADP + H+ + D-Tagatose 1,6-biphosphate | cytosol | 2.7.1.11, 2.7.1.144, 2.7.1.56 | actt:DDD63_04410 or asg:FB03_06760 | -

Subsystem: Galactose metabolism